Carbohydrate-active enzymes of one genome, by CAZy family (locus or protein name [GenBank protein]).
Glycoside Hydrolases (GH) in 23 proteins; GlycosylTransferases (GT) in 33 proteins; Carbohydrate Esterases (CE) in 1 proteins; Carbohydrate-Binding Modules (CBM) in 3 proteins

GH2 (2): PFAS9_PFREUDENREICHII_AS9_01736 [CAN3455637.1]; PFAS9_PFREUDENREICHII_AS9_01294 (EbgA) [CAN3454759.1]
GH3 (2): PFAS9_PFREUDENREICHII_AS9_01687 (NagZ) [CAN3455541.1]; PFAS9_PFREUDENREICHII_AS9_01338 (BglB) [CAN3454847.1]
GH13 (4): PFAS9_PFREUDENREICHII_AS9_01083 (NplT) [CAN3454343.1]; PFAS9_PFREUDENREICHII_AS9_01072 (MalL) [CAN3454323.1]; PFAS9_PFREUDENREICHII_AS9_00180 (Glge2) [CAN3452592.1]; PFAS9_PFREUDENREICHII_AS9_00181 (TreS) [CAN3452594.1]
GH36 (1): PFAS9_PFREUDENREICHII_AS9_01485 (RafA) [CAN3455141.1]
GH73 (1): PFAS9_PFREUDENREICHII_AS9_01396 [CAN3454963.1]
GH77 (2): PFAS9_PFREUDENREICHII_AS9_00542 (MalQ) [CAN3453290.1]; PFAS9_PFREUDENREICHII_AS9_01557 [CAN3455283.1]
GH95 (1): PFAS9_PFREUDENREICHII_AS9_01932 [CAN3456015.1]
GH104 (1): PFAS9_PFREUDENREICHII_AS9_00001 [CAN3452337.1]
GH184 (1): PFAS9_PFREUDENREICHII_AS9_02051 [CAN3456247.1]
GHnc (5): PFAS9_PFREUDENREICHII_AS9_00108 (MltG) [CAN3452468.1]; PFAS9_PFREUDENREICHII_AS9_00678 (Rpf2) [CAN3453562.1]; PFAS9_PFREUDENREICHII_AS9_01361 [CAN3454893.1]; PFAS9_PFREUDENREICHII_AS9_00994 [CAN3454169.1]; PFAS9_PFREUDENREICHII_AS9_00005 [CAN3452371.1]
GHnc+CBM50 (1): PFAS9_PFREUDENREICHII_AS9_01185 [CAN3454547.1]
GT2 (13): PFAS9_PFREUDENREICHII_AS9_00488 [CAN3453186.1]; PFAS9_PFREUDENREICHII_AS9_01754 (MdoH) [CAN3455671.1]; PFAS9_PFREUDENREICHII_AS9_01404 [CAN3454979.1]; PFAS9_PFREUDENREICHII_AS9_01392 [CAN3454955.1]; PFAS9_PFREUDENREICHII_AS9_01387 [CAN3454945.1]; PFAS9_PFREUDENREICHII_AS9_01398 (Glft2) [CAN3454967.1]; PFAS9_PFREUDENREICHII_AS9_01407 [CAN3454985.1]; PFAS9_PFREUDENREICHII_AS9_01406 (WbbD) [CAN3454983.1]; PFAS9_PFREUDENREICHII_AS9_00152 [CAN3452536.1]; PFAS9_PFREUDENREICHII_AS9_01389 [CAN3454949.1]; PFAS9_PFREUDENREICHII_AS9_00553 [CAN3453312.1]; PFAS9_PFREUDENREICHII_AS9_00238 (fragment) [CAN3452704.1]; PFAS9_PFREUDENREICHII_AS9_00237 (fragment) [CAN3452702.1]
GT2+GT2 (2): PFAS9_PFREUDENREICHII_AS9_01390 [CAN3454951.1]; PFAS9_PFREUDENREICHII_AS9_01391 [CAN3454953.1]
GT4 (8): PFAS9_PFREUDENREICHII_AS9_00023 (PimA) [CAN3452385.1]; PFAS9_PFREUDENREICHII_AS9_00486 (Msha_1) [CAN3453182.1]; PFAS9_PFREUDENREICHII_AS9_02058 (GlgM) [CAN3456261.1]; PFAS9_PFREUDENREICHII_AS9_01025 (Mgta_2) [CAN3454229.1]; PFAS9_PFREUDENREICHII_AS9_00657 (Mgta_1) [CAN3453520.1]; PFAS9_PFREUDENREICHII_AS9_01465 (Msha_2) [CAN3455101.1]; PFAS9_PFREUDENREICHII_AS9_00679 (PimC) [CAN3453564.1]; PFAS9_PFREUDENREICHII_AS9_00485 (fragment) [CAN3453180.1]
GT20 (1): PFAS9_PFREUDENREICHII_AS9_00045 (OtsA) [CAN3452407.1]
GT28 (1): PFAS9_PFREUDENREICHII_AS9_02125 (MurG) [CAN3456395.1]
GT35 (1): PFAS9_PFREUDENREICHII_AS9_00179 (GlgP) [CAN3452590.1]
GT39 (1): PFAS9_PFREUDENREICHII_AS9_01931 (PmT) [CAN3456013.1]
GT51 (2): PFAS9_PFREUDENREICHII_AS9_01080 (Pona1) [CAN3454337.1]; PFAS9_PFREUDENREICHII_AS9_01751 (PonA) [CAN3455667.1]
GT119 (2): PFAS9_PFREUDENREICHII_AS9_02124 (FtsW) [CAN3456393.1]; PFAS9_PFREUDENREICHII_AS9_01731 (RodA) [CAN3455627.1]
GTnc (2): PFAS9_PFREUDENREICHII_AS9_01741 [CAN3455647.1]; PFAS9_PFREUDENREICHII_AS9_01082 [CAN3454341.1]
CE14 (1): PFAS9_PFREUDENREICHII_AS9_01981 (McA) [CAN3456107.1]
CBM48+GH13 (2): PFAS9_PFREUDENREICHII_AS9_00183 (GlgB) [CAN3452598.1]; PFAS9_PFREUDENREICHII_AS9_00176 (GlgX) [CAN3452584.1]

Name of this entry: Propionibacterium freudenreichii AS9.